Phosphatidylethanolamine biosynthesis in Streptomyces globosus

Class: Phospholipid metabolism. Proteins placed by automatic annotation (unreviewed entries).

Sub-pathway: phosphatidylethanolamine from CDP-diacylglycerol
Step 2 of 2: phosphatidylserine decarboxylase (EC 4.1.1.65). Genes: psd (C0216_10200, A0A344TYR3)
  a 1,2-diacyl-sn-glycero-3-phospho-L-serine + H(+) = a 1,2-diacyl-sn-glycero-3-phosphoethanolamine + CO2 [RHEA:20828]
